Protein neddylation in Mastacembelus armatus

Class: Protein modification. Proteins placed by automatic annotation (unreviewed entries).

Other members. Genes: ENSMAMG00000002260.2 (A0A3Q3KPK7), ENSMAMG00000020130.2 (A0A3Q3MQF0), ENSMAMG00000024186.2 (A0A3Q3N7Z3)
